Isoleucine, leucine, valine biosynthesis in Chitinophaga agri H33E-04

Genome GCF_010093065.1 (Bacteroidota); 10 of 11 orthologous groups present.

- IlvA, Threonine deaminase (COG1171; EC 4.3.1.19): GWR21_RS25055 (WP_162334406.1, 418 aa)
- IlvB, Acetolactate synthase large subunit (COG0028; EC 2.2.1.6): GWR21_RS02680 (WP_162330241.1, 579 aa), GWR21_RS05625 (WP_162330791.1, 657 aa), GWR21_RS25040 (WP_317165753.1, 585 aa), GWR21_RS27510 (WP_162334918.1, 574 aa)
- IlvH, Acetolactate synthase small subunit (COG0440; EC 2.2.1.6): GWR21_RS25045 (WP_162334402.1, 196 aa)
- IlvC, Ketol-acid reductoisomerase (COG0059; EC 1.1.1.86): GWR21_RS25050 (WP_162334404.1, 347 aa)
- IlvD, Dihydroxyacid dehydratase (COG0129; EC 4.2.1.9): GWR21_RS01740 (WP_162330064.1, 573 aa), GWR21_RS25035 (WP_162334400.1, 559 aa)
- LeuA, Isopropylmalate synthase (COG0119; EC 2.3.3.13): GWR21_RS25400 (WP_162334516.1, 502 aa), GWR21_RS29255 (WP_162335234.1, 281 aa)
- LeuC, 3-isopropylmalate dehydratase large subunit (COG0065; EC 4.2.1.33): GWR21_RS25380 (WP_162334512.1, 465 aa)
- LeuD, 3-isopropylmalate dehydratase small subunit (COG0066; EC 4.2.1.33): GWR21_RS25390 (WP_162334514.1, 199 aa)
- IlvE, Branched-chain amino acid aminotransferase (COG0115; EC 2.6.1.42): GWR21_RS14150 (WP_162332378.1, 281 aa), GWR21_RS23450 (WP_238429967.1, 370 aa), GWR21_RS25030 (WP_162334399.1, 301 aa)
- AspB, Alanine aminotransferase (COG0436; EC 2.6.1.2): GWR21_RS11045 (WP_238430301.1, 379 aa), GWR21_RS18725 (WP_162333221.1, 419 aa), GWR21_RS19485 (WP_238429895.1, 377 aa), GWR21_RS23660 (WP_162334105.1, 408 aa), GWR21_RS25125 (WP_162334430.1, 388 aa)
Not found in this genome: TyrB (COG1448)
